Tetrahydrofolate biosynthesis in Leifsonia naganoensis

Class: Cofactor biosynthesis. Proteins placed by automatic annotation (unreviewed entries).

Sub-pathway: 2-amino-4-hydroxy-6-hydroxymethyl-7,8-dihydropteridine diphosphate from 7,8-dihydroneopterin triphosphate
Step 3 of 4: dihydroneopterin aldolase (EC 4.1.2.25). Genes: HNR14_002418 (A0A853DQK7)
  7,8-dihydroneopterin = 6-hydroxymethyl-7,8-dihydropterin + glycolaldehyde [RHEA:10540]
Step 4 of 4: 2-amino-4-hydroxy-6-hydroxymethyldihydropteridine diphosphokinase (EC 2.7.6.3). Genes: HNR14_002419 (A0A853DPU3)
  6-hydroxymethyl-7,8-dihydropterin + ATP = (7,8-dihydropterin-6-yl)methyl diphosphate + AMP + H(+) [RHEA:11412]

Sub-pathway: 7,8-dihydrofolate from 2-amino-4-hydroxy-6-hydroxymethyl-7,8-dihydropteridine diphosphate and 4-aminobenzoate
Step 1 of 2: dihydropteroate synthase (EC 2.5.1.15). Genes: HNR14_002417 (A0A853DN81)
  (7,8-dihydropterin-6-yl)methyl diphosphate + 4-aminobenzoate = 7,8-dihydropteroate + diphosphate [RHEA:19949]

Sub-pathway: 5,6,7,8-tetrahydrofolate from 7,8-dihydrofolate
Step 1 of 1: dihydrofolate reductase (EC 1.5.1.3). Genes: HNR14_003375 (A0A853DWH1)
  (6S)-5,6,7,8-tetrahydrofolate + NADP(+) = 7,8-dihydrofolate + NADPH + H(+) [RHEA:15009]

Not placed at a step:
Other members. Genes: HNR14_002871 (A0A853DX96)
